N(7)-methylguanine-tRNA biosynthesis in Pseudomonas tructae

Class: tRNA modification. Proteins placed by automatic annotation (unreviewed entries).

Member: tRNA (guanine(46)-N(7))-methyltransferase (EC 2.1.1.33). Genes: trmB (EXN22_02845, A0A411MD76)
  guanosine(46) in tRNA + S-adenosyl-L-methionine = N(7)-methylguanosine(46) in tRNA + S-adenosyl-L-homocysteine [RHEA:42708]
